Organism: Cucumis sativus L.
Source: MapMan bin assignment (PLAZA 5.0)

Genes assigned to this bin (12):
CsaV3_1G041070 CsaV3_2G015130 CsaV3_2G029140 CsaV3_2G029200 CsaV3_3G043370 CsaV3_4G034650 CsaV3_4G037590 CsaV3_5G036030 CsaV3_6G043480 CsaV3_7G000190 CsaV3_7G002070 CsaV3_7G008340

MapMan bin: Protein homeostasis > proteolysis > cysteine-type peptidase activities > C1-class protease (Papain)
Identifier: 19.4.1.1
Parent bin: Protein homeostasis > proteolysis > cysteine-type peptidase activities
